Tricarboxylic acid cycle in Crotophaga sulcirostris

Class: Carbohydrate metabolism. Proteins placed by automatic annotation (unreviewed entries).

Sub-pathway: isocitrate from oxaloacetate
Step 2 of 2: aconitate hydratase (EC 4.2.1.3). Genes: Aco2 (CROSUL_R05421, A0A7K5I3N4)
  citrate = D-threo-isocitrate [RHEA:10336]

Sub-pathway: succinate from succinyl-CoA (ligase route)
Step 1 of 1: succinate--CoA ligase (ADP-forming) (EC 6.2.1.5). Genes: Sucla2 (CROSUL_R06382, A0A7K5HCZ4)
  succinate + ATP + CoA = succinyl-CoA + ADP + phosphate [RHEA:17661]
Step 1 of 1: succinate--CoA ligase (GDP-forming) (EC 6.2.1.4). Genes: Suclg2 (CROSUL_R01713, A0A7K5HAC7)
  GTP + succinate + CoA = succinyl-CoA + GDP + phosphate [RHEA:22120]

Sub-pathway: fumarate from succinate (eukaryal route)
Step 1 of 1: succinate dehydrogenase (EC 1.3.5.1). Genes: Sdhb (CROSUL_R04065, A0A7K5I978)
  a quinone + succinate = fumarate + a quinol [RHEA:40523]

Sub-pathway: (S)-malate from fumarate
Step 1 of 1: fumarate hydratase (EC 4.2.1.2). Genes: Fh (CROSUL_R07002, A0A7K5HL22)
  (S)-malate = fumarate + H2O [RHEA:12460]
